EMBL GEMs Sphingobacterium deserti ACCC 05744: Oxidative Phosphorylation
Organism: Sphingobacterium deserti ACCC 05744
14 reactions and 20 genes.
The model file names no subsystems; reactions are grouped by the subsystem or pathway that their identifiers have in BiGG, VMH, KEGG or MetaCyc, so a group may be only a fragment of its pathway.

1. Glycerol-3-phosphate dehydrogenase (ubiquinone-8) (G3PD5)
   Glycerol 3-phosphate + Ubiquinone-8 => Dihydroxyacetone phosphate + Ubiquinol-8  (cytosol)
   Genes: WP_037500380.1

2. Glycerol-3-phosphate dehydrogenase (menaquinone-8) (G3PD6)
   Glycerol 3-phosphate + Menaquinone 8 => Dihydroxyacetone phosphate + Menaquinol 8  (cytosol)
   Genes: WP_037500380.1

3. Glucose dehydrogenase (ubiquinone-8 as acceptor) (periplasm) (GLCDpp)
   Ubiquinone-8 [cytosol] + D-Glucose [periplasm] + H2O [periplasm] => Ubiquinol-8 [cytosol] + D-Gluconate [periplasm] + H+ [periplasm]
   Genes: WP_037503548.1 or WP_081939378.1

4. L-Lactate dehydrogenase (ubiquinone) (L_LACD2), EC 1.1.2.3
   L-Lactate + Ubiquinone-8 => Pyruvate + Ubiquinol-8  (cytosol)
   Genes: WP_037496902.1

5. Pyruvate oxidase (POX)
   H2O + Pyruvate + Ubiquinone-8 => Acetate + CO2 + Ubiquinol-8  (cytosol)
   Genes: WP_037500887.1

6. L-Lactate dehydrogenase (menaquinone) (L_LACD3), EC 1.1.2.3
   L-Lactate + Menaquinone 8 => Menaquinol 8 + Pyruvate  (cytosol)
   Genes: WP_037496902.1

7. NADH dehydrogenase (menaquinone-8 & 0 protons) (NADH10)
   H+ + Menaquinone 8 + Nicotinamide adenine dinucleotide - reduced => Menaquinol 8 + Nicotinamide adenine dinucleotide  (cytosol)
   Genes: WP_037500213.1

8. NADH dehydrogenase (ubiquinone-8 ) (NADH5)
   H+ + Nicotinamide adenine dinucleotide - reduced + Ubiquinone-8 => Nicotinamide adenine dinucleotide + Ubiquinol-8  (cytosol)
   Genes: WP_037499315.1 or WP_037500213.1 or WP_037501381.1

9. Nitrite Reductase (NADH) (NTRIR2x), EC 1.7.1.4
   5 H+ + 3 Nicotinamide adenine dinucleotide - reduced + Nitrite => 2 H2O + 3 Nicotinamide adenine dinucleotide + Ammonium  (cytosol)
   Genes: WP_037496492.1 and WP_037496495.1

10. QRr
   H+ + Nicotinamide adenine dinucleotide phosphate - reduced + Ubiquinone => Nicotinamide adenine dinucleotide phosphate + Ubiquinol  (cytosol)
   Genes: WP_037503608.1

11. Thioredoxin reductase (NADPH) (TRDR), EC 1.8.1.9
   H+ + Nicotinamide adenine dinucleotide phosphate - reduced + Oxidized thioredoxin => Nicotinamide adenine dinucleotide phosphate + Reduced thioredoxin  (cytosol)
   Genes: WP_037494252.1 or WP_037494652.1 or WP_037495019.1 or WP_037500219.1 or WP_037503800.1 or (WP_037495019.1 and WP_037496158.1) or (WP_037495019.1 and WP_037497277.1) or (WP_037495019.1 and WP_037500850.1) or (WP_037495019.1 and WP_037503744.1)

12. Glycerol-3-phosphate dehydrogenase (demethylmenaquinone-8) (G3PD7), EC 1.1.99.5
   2-Demethylmenaquinone 8 + Glycerol 3-phosphate => 2-Demethylmenaquinol 8 + Dihydroxyacetone phosphate  (cytosol)
   Genes: WP_037500380.1

13. Trimethylamine N-oxide reductase (demethylmenaquinol 8) (TMAOR2e)
   2-Demethylmenaquinol 8 [cytosol] + H+ [extracellular space] + Trimethylamine N-oxide [extracellular space] => 2-Demethylmenaquinone 8 [cytosol] + H2O [extracellular space] + Trimethylamine [extracellular space]

14. NADH dehydrogenase (demethylmenaquinone-8 & 0 protons) (NADH9)
   2-Demethylmenaquinone 8 + H+ + Nicotinamide adenine dinucleotide - reduced => 2-Demethylmenaquinol 8 + Nicotinamide adenine dinucleotide  (cytosol)
   Genes: WP_037500213.1

Genes: WP_037500380.1, WP_037503548.1, WP_081939378.1, WP_037496902.1, WP_037500213.1, WP_037499315.1, WP_037501381.1, WP_037496492.1, WP_037496495.1, WP_037500887.1, WP_037503608.1, WP_037494252.1, WP_037494652.1, WP_037495019.1, WP_037500219.1, WP_037503800.1, WP_037496158.1, WP_037497277.1, WP_037500850.1, WP_037503744.1